EMBL GEMs Aminobacter aminovorans KCTC 2477: Carbohydrates and related molecules
Organism: Aminobacter aminovorans KCTC 2477
8 reactions and 5 genes.
The model file names no subsystems; reactions are grouped by the subsystem or pathway that their identifiers have in BiGG, VMH, KEGG or MetaCyc, so a group may be only a fragment of its pathway.

1. Aldehyde dehydrogenase  propanal  NAD (ALDD3)
   H2O + NAD+ + Propanal => 2 H+ + NADH + Propionate (n-C3:0)  (cytosol)
   Genes: WP_067967123.1

2. Aldehyde dehydrogenase  aminoacetaldehyde  NAD (ALDD31_1)
   H2O + NAD+ + Aminoacetaldehyde => Glycine + H+ + NADH  (cytosol)
   Genes: WP_067967123.1

3. Aldehyde dehydrogenase  hexanal  NAD (ALDD6), EC 1.2.1.3, 1.2.1.36, 1.2.1.48
   H2O + NAD+ + Hexanal => 2 H+ + Hexanoate (n-C6:0) + NADH  (cytosol)
   Genes: WP_067967123.1

4. FORAMD, EC 3.5.1.49
   H2O + Formamide => Formate + Ammonium  (cytosol)
   Genes: WP_067968956.1

5. Glyoxalate carboligase (GLXCBL), EC 4.1.1.47
   2 Glyoxylate + H+ => CO2 + 2 Hydroxy 3 oxopropanoate  (cytosol)

6. 2 hydroxy 3 oxopropionate reductase  NAD (HOXPRx), EC 1.1.1, 1.1.1.60
   (R)-Glycerate + NAD+ <=> H+ + NADH + 2 Hydroxy 3 oxopropanoate  (cytosol)
   Genes: WP_067961219.1

7. Maltodextrin glucosidase  dextrin (MLTG6)
   2 H2O + Dextrin => 2 D-Glucose  (cytosol)
   Genes: WP_067964422.1

8. Tartrate decarboxylase (TARTDC), EC 4.1.1.73
   H+ + L-tartrate => CO2 + (R)-Glycerate  (cytosol)
   Genes: WP_067969083.1